L-arginine biosynthesis in Enterococcus faecalis

Class: Amino-acid biosynthesis. Proteins placed by automatic annotation (unreviewed entries).

Other members. Genes: argR (DAI13_00485, Q93K68), argR (Q93K69)
